One subsystem of Aeromonas_bestiarum_S14_bc14_testmultiplegenomes (TheMEMOLab/SalmonMicrobialGenomeAtlas_SMGA), a genome-scale metabolic model of Aeromonas bestiarum: 5 reactions and 11 genes.
The model file names no subsystems; reactions are grouped by the subsystem or pathway that their identifiers have in BiGG, VMH, KEGG or MetaCyc, so a group may be only a fragment of its pathway.

1. acetaldehyde NAD plus oxidoreductase CoA acetylating, EC 1.2.1.10
   NAD+ + CoA + Acetaldehyde <=> H+ + NADH + Acetyl-CoA  (cytosol)
   Genes: (Aeromonas_bestiarum_S14_bc14__testmultiplegenomes.RAST.CDS.3276 or Aeromonas_bestiarum_S14_bc14__testmultiplegenomes.RAST.CDS.2107) or Aeromonas_bestiarum_S14_bc14__testmultiplegenomes.RAST.CDS.3276

2. L Phenylalanine 2 oxoglutarate aminotransferase, EC 2.6.1.1, 2.6.1.5, 2.6.1.57
   2-Oxoglutarate + L-Phenylalanine <=> L-Glutamate + Phenylpyruvate  (cytosol)
   Genes: Aeromonas_bestiarum_S14_bc14__testmultiplegenomes.RAST.CDS.1149 or Aeromonas_bestiarum_S14_bc14__testmultiplegenomes.RAST.CDS.2783 or (Aeromonas_bestiarum_S14_bc14__testmultiplegenomes.RAST.CDS.3506 or Aeromonas_bestiarum_S14_bc14__testmultiplegenomes.RAST.CDS.4347 or Aeromonas_bestiarum_S14_bc14__testmultiplegenomes.RAST.CDS.1108)

3. Phenylpyruvate oxygen oxidoreductase hydroxylating decarboxylating, EC 1.13.11.27
   O2 + Phenylpyruvate => CO2 + 2-Hydroxyphenylacetate  (cytosol)
   Genes: Aeromonas_bestiarum_S14_bc14__testmultiplegenomes.RAST.CDS.3323

4. L Phenylalanine tetrahydrobiopterin oxygen oxidoreductase 4 hydroxylating, EC 1.14.16.1
   O2 + L-Phenylalanine + Tetrahydrobiopterin => H2O + L-Tyrosine + 6,7-Dihydrobiopterin  (cytosol)
   Genes: Aeromonas_bestiarum_S14_bc14__testmultiplegenomes.RAST.CDS.3143

5. S 3 hydroxyacyl CoA NAD plus oxidoreductase, EC 1.1.1.157, 1.1.1.35
   4 H+ + NAD+ + (3S)-3-Hydroxyadipyl-CoA <=> NADH + 3-Oxoadipyl-CoA  (cytosol)
   Genes: Aeromonas_bestiarum_S14_bc14__testmultiplegenomes.RAST.CDS.467 or Aeromonas_bestiarum_S14_bc14__testmultiplegenomes.RAST.CDS.2738

Subsystem: Phenylalanine metabolism